UDP-α-D-glucuronate biosynthesis (from myo-inositol)

Organism: Arabidopsis lyrata
Source: AlyrataCyc enzyme list, placed on PMN pathways by enzyme name (computationally predicted pathway/genome database)

Identifier: PWY-4841
Synonyms: UDP-D-GlcA biosynthesis; UDP-D-glucuronic acid biosynthesis; inositol oxidation pathway
Pathway class: Cyclitol Degradation; UDP-sugar Biosynthesis
Linked pathways: UDP-α-D-glucuronate -> UDP-α-D-galacturonate biosynthesis I (from UDP-D-glucuronate) -> UDP-α-D-xylose biosynthesis
Evidence in the reference record: experimental
References: PMID 14976233, 15660207, 11554483, 5570433

Summary (from the reference record of this pathway):
General Background In plants, a large amount of the cell-wall biomass is derived from the precursor UDP-glucuronate (UDP-GlcA) through the complex interconversion of nucleotide sugars (for review see [PMID 15134748]). UDP-GlcA is converted to a number of other sugars including UDP-galacturonate, UDP-xylose and UDP-arabinose. UDP-GlcA is synthesized in plants via two independent routes. The more predominant route involves the direct oxidation of UDP-glucose by UDP-glucose dehydrogenase (see UDP-α-D-glucose + H2O + 2 NAD+ => UDP-α-D-glucuronate + 2 NADH + 3 H+). A second pathway (this pathway) however has been described in plants and relies on the oxygenation of myo-inositol. Free myo-inositol is synthesized from glucose-6-phosphate, phytate or acquired from exogenous sources. Key Notes on the Enzymes: Within the inositol oxygenase pathway, myo-inositol is converted into free GlcA by myo-inositol oxygenase (MIOX, EC 1.13.99.1). This enzyme is a key committing step in the pathway as it catalyzes the thermodynamically irreversible oxygenative cleavage of myo-inositol to GlcA. The second step of the pathway involves the conversion of GlcA into GlcA 1-phosphate. This reaction is catalyzed by a glucuronokinase in the presence of ATP and Mg2+. This catalytic activity has been reported in several plants (for example, Zea mays, Nicotiana tabacum, and Glycine max ). It was first characterized in more detail only in Phaseolus aureus and Lilium longifolium [PMID 192151, 13661996], but work on the latter enzyme eventually allowed for the identification of a full-length functional glucuronokinase in Arabidopsis thaliana [PMID 19951951]. The last step of the pathway is catalyzed by enzymes with UDP-glucuronate pyrophosphate activity. One enzyme partially purified from barley seedlings was shown to catalyze the conversion of GlcA 1-phosphate into UDP-GlcA [PMID 5570433]. The study of this enzyme suggested that the production of UDP-GlcA from myo-inositol might be the predominant route in young barley seedlings. A second enzyme isolated from pea sprouts was also shown to catalyze this reaction. Interestingly, this enzyme was able to convert a wide range of monosaccharides 1-phosphate to their activated UDP-sugar form. This enzyme was postulated to be involved in the formation of UDP-sugars at the end of salvage pathways in higher plants [PMID 15326166].

Steps:
1. dioxygen + myo-inositol => aldehydo-D-glucuronate + H+ + H2O (EC 1.13.99.1; MYO-INOSITOL-OXYGENASE-RXN)
   enzyme: myo-inositol oxygenase, encoded by AL7G26700, AL7G26690, AL3G48410, AL1G26450, AL1G26490, AL8G32460
2. D-glucopyranuronate + ATP => α-D-glucuronate 1-phosphate + ADP + H+ (EC 2.7.1.43; GLUCURONOKINASE-RXN)
   enzyme: glucuronokinase, encoded by AL3G10510, AL6G25200
3. H+ + α-D-glucuronate 1-phosphate + UTP <=> UDP-α-D-glucuronate + diphosphate (EC 2.7.7.44; 2.7.7.44-RXN)
   enzyme: glucuronate-1-phosphate uridylyltransferase, encoded by AL8G27030

Genes (9): AL7G26700, AL7G26690, AL3G48410, AL1G26450, AL1G26490, AL8G32460, AL3G10510, AL6G25200, AL8G27030
